Organism: Flavobacterium fontis. Proteins placed by automatic annotation (unreviewed entries).

Other members. Genes: SAMN05444377_11084 (A0A1M5C3D1)

Pathway: purine nucleoside salvage (purine metabolism) in Flavobacterium fontis.
